EMBL GEMs Halomonas subterranea CGMCC 1 6495: genome-scale metabolic model of Halomonas subterranea CGMCC 1 6495
Built automatically with CarveMe from the RefSeq genome (Machado et al. 2018, PMID 30192979).

The model has 2007 reactions, 1402 metabolites and 945 genes. Metabolites by compartment: cytosol 889, periplasm 283, extracellular space 230.
The model file names no subsystems; reactions are grouped by the subsystem or pathway that their identifiers have in BiGG, VMH, KEGG or MetaCyc, so a group may be only a fragment of its pathway.

Subsystems (reactions, genes):
- Exchange and demand reactions: 226, 0
- Transport, Inner Membrane: 182, 100
- Glycerophospholipid metabolism: 172, 21
- Transport, Outer Membrane Porin: 165, 5
- Cofactor and Prosthetic Group Biosynthesis: 136, 126
- Cell Envelope Biosynthesis: 123, 43
- Nucleotide Salvage Pathway: 93, 62
- Alternate Carbon Metabolism: 77, 72
- Transport: 75, 98
- Membrane Lipid Metabolism: 55, 29
- Inorganic Ion Transport and Metabolism: 40, 34
- Lipopolysaccharide Biosynthesis / Recycling: 39, 22
- Arginine and proline metabolism: 38, 38
- Transport, extracellular: 36, 30
- Transport, Outer Membrane: 32, 16
- Oxidative Phosphorylation: 29, 43
- Murein Recycling: 28, 19
- PHAs Metabolism: 24, 2
- Purine and Pyrimidine Biosynthesis: 23, 21
- Tyrosine, Tryptophan, and Phenylalanine Metabolism: 20, 24
- Valine, leucine, and isoleucine metabolism: 19, 16
- Reactions with no subsystem: 17, 11
- Lysine metabolism: 16, 9
- Methionine Metabolism: 16, 16
- Histidine metabolism: 14, 18
- Glycolysis / Gluconeogenesis: 13, 27
- Threonine and Lysine Metabolism: 13, 15
- Folate Metabolism: 13, 12
- Nitrogen metabolism: 12, 9
- Citric Acid Cycle: 11, 18
- Cysteine Metabolism: 11, 18
- Pentose phosphate pathway: 11, 9
- Murein Biosynthesis: 11, 8
- Pyruvate metabolism: 9, 10
- Alanine and Aspartate Metabolism: 9, 12
- Carbohydrates and related molecules: 8, 5
- Glycine and Serine Metabolism: 8, 11
- 4 hydroxyphenylacetate catabolism: 7, 6
- Anaplerotic Reactions: 7, 8
- Aromatic Compounds Degradation, B Ketoadipate pathway: 5, 2
- Methylglyoxal Metabolism: 5, 8
- Glutamate metabolism: 5, 7
- Aromatic Compound degradation: 4, 0
- Amino acids and related molecules: 4, 2
- NAD Metabolism: 4, 3
- 1 2 Propanediol Catabolism: 3, 2
- Aromatic Acid Breakdown: 3, 5
- Tyrosine metabolism: 3, 2
- Fatty Acid Degradation: 3, 4
- Butanoate metabolism: 3, 2
- TCA cycle: 3, 4
- Amino Acid Metabolism: 3, 3
- Glycerolipid metabolism: 3, 4
- Nucleotide Metabolism: 3, 2
- Other Amino Acid Metabolism: 3, 5
- Nucleotides: 3, 3
- Membrane bioenergetics: 3, 2
- Pyrimidine metabolism: 3, 3
- Folate biosynthesis: 3, 3
- Pyrimidine catabolism: 3, 2
- Fatty acid activation: 3, 2
- Fatty Acid Metabolism: 3, 1
- Energy Metabolism: 3, 2
- Central Metabolism: 3, 5
- Glyoxylate and dicarboxylate metabolism: 3, 7
- Glyoxylate Metabolism: 3, 3
- Glycine, serine, alanine, and threonine metabolism: 3, 4
- Glycolysis: 2, 2
- Lipids: 2, 1
- Vitamins and Cofactor Biosynthesis: 2, 2
- Propanoate metabolism: 2, 4
- Redox Metabolism: 2, 2
- Sulfur metabolism: 2, 1
- Glycine, serine and threonine metabolism: 2, 3
- Alternate Carbon and Nitrogen source, Amines and Polyamines Metabolism: 2, 3
- Transport, ABC system: 2, 11
- Putative Transporters: 2, 1
- cyanophycin metabolism: 2, 2
- Riboflavin metabolism: 2, 4
- Phosphate and sulfur: 2, 1
- Galactose metabolism: 2, 0
- Glutathione metabolism: 2, 1
- Channel-type facilitator: 2, 7
- Biomass and maintenance functions: 2, 3
- Gluconeogenesis: 2, 2
- Phenylalanine metabolism: 2, 1
- Pentose and glucuronate interconversions: 2, 0
- Benzoate degradation: 1, 1
- Urea cycle and metabolism of amino groups: 1, 1
- Aminosugars metabolism: 1, 0
- IMP Biosynthesis: 1, 2
- Purine metabolism: 1, 2
- Phenylalanine, tyrosine and tryptophan biosynthesis: 1, 2
- Cellulose Metabolism: 1, 0
- Valine, leucine and isoleucine degradation: 1, 0
- Wood Ljungadhl Pathway: 1, 1
- Photosynthesis: 1, 0
- Membrane Metabolism: 1, 0
- Calvin cycle/Pentose phosphate pathway: 1, 1
- Terpenoid backbone biosynthesis: 1, 2
- Citrate cycle (TCA cycle): 1, 1
- Starch and sucrose metabolism: 1, 1
- Fructose and mannose metabolism: 1, 1
- Polyprenyl Metabolism: 1, 1
- Inositol Metabolism: 1, 2
- Nicotinate and nicotinamide metabolism: 1, 1
- Other: 1, 0
- Nitrite metabolism: 1, 1
- Respiration: 1, 1
- Vitamin B6 metabolism: 1, 2
- Pyridoxine Metabolism: 1, 1
- Raffinose Metabolism: 1, 1
- Alternate Carbon source: 1, 1
- Alanine, aspartate and glutamate metabolism: 1, 1
- Oxidoreduction of electron transfer metabolites: 1, 1
- SUCC transport: 1, 1
- Cofactor and Prosthetic Group Metabolism: 1, 4
- Nucleotide interconversion: 1, 0
- Thiamine metabolism: 1, 1
- Tryptophan metabolism: 1, 3
- UREA CYCLE: 1, 3
- Nucleotides and nucleic acids: 1, 2
- Aromatic Compounds Degradation, Toluene Pathway: 1, 0

Biomass reaction Biomass reaction: 0.000215957 10-Formyltetrahydrofolate + 0.497466 L-Alanine + 0.000215957 S-Adenosyl-L-methionine + 0.286451 L-Arginine + 0.233442 L-Asparagine + 0.233442 L-Aspartate + 52.4155 ATP + 0.00504062 Calcium + 0.00504062 Chloride + 0.000557809 Coenzyme A + 9.68419e-05 Co2+ + 0.129292 CTP + 0.000686609 Cu2+ + 0.0886878 L-Cysteine + 0.0253397 DATP + 0.0261638 DCTP + 0.0261638 DGTP + 0.0253397 DTTP + 0.000215957 Flavin adenine dinucleotide oxidized + 0.00650293 Fe2+ + 0.00756142 Fe3+ + 0.254849 L-Glutamine + 0.254849 L-Glutamate + 0.59329 Glycine + 0.208303 GTP + 47.0666 H2O + 0.0917461 L-Histidine + 0.281354 L-Isoleucine + 0.189029 Potassium + 0.436303 L-Leucine + 0.332324 L-Lysine + 0.148832 L-Methionine + 0.00840103 Magnesium + 0.000215957 5,10-Methylenetetrahydrofolate + 0.000669178 Mn2+ + 9.68419e-05 Menaquinol 8 + 0.00177318 Nicotinamide adenine dinucleotide + 0.000432883 Nicotinamide adenine dinucleotide phosphate + 0.179414 L-Phenylalanine + 0.214074 L-Proline + 0.000215957 Pyridoxal 5'-phosphate + 0.000215957 Riboflavin + 0.208977 L-Serine + 0.004201 Sulfate + 0.000215957 5,6,7,8-Tetrahydrofolate + 0.000215957 Thiamine diphosphate + 0.245675 L-Threonine + 0.0550478 L-Tryptophan + 0.133541 L-Tyrosine + 0.0968419 Undecaprenyl-diphospho-N-acetylmuramoyl-(N-acetylglucosamine)-L-ala-D-glu-meso-2,6-diaminopimeloyl-D-ala-D-ala + 0.139553 UTP + 0.409798 L-Valine + 0.000330231 Zinc => 52.2462 ADP + 52.2462 H+ + 52.242 Phosphate + 0.749462 Diphosphate